Vesicle trafficking > target membrane tethering > TRAPP (Trafficking-Protein-Particle) complexes > TRAPP-I/II/III complex-shared components
Ostreococcus lucimarinus, MapMan bin assignment (Mercator4 X4, Ensembl Plants 39)

Identifier: 22.7.7.1
Parent bin: Vesicle trafficking > target membrane tethering > TRAPP (Trafficking-Protein-Particle) complexes
Child terms with annotated genes: Vesicle trafficking > target membrane tethering > TRAPP (Trafficking-Protein-Particle) complexes > TRAPP-I/II/III complex-shared components > BET5 component (1); Vesicle trafficking > target membrane tethering > TRAPP (Trafficking-Protein-Particle) complexes > TRAPP-I/II/III complex-shared components > BET3 component (1); Vesicle trafficking > target membrane tethering > TRAPP (Trafficking-Protein-Particle) complexes > TRAPP-I/II/III complex-shared components > TRS23 component (1); Vesicle trafficking > target membrane tethering > TRAPP (Trafficking-Protein-Particle) complexes > TRAPP-I/II/III complex-shared components > TRS31 component (1); Vesicle trafficking > target membrane tethering > TRAPP (Trafficking-Protein-Particle) complexes > TRAPP-I/II/III complex-shared components > TRAPP-C11 component (1); Vesicle trafficking > target membrane tethering > TRAPP (Trafficking-Protein-Particle) complexes > TRAPP-I/II/III complex-shared components > TRAPP-C12 component (1)

Vesicle trafficking > target membrane tethering > TRAPP (Trafficking-Protein-Particle) complexes > TRAPP-I/II/III complex-shared components > BET5 component (1):
- OSTLU_8999 (predicted protein)

Vesicle trafficking > target membrane tethering > TRAPP (Trafficking-Protein-Particle) complexes > TRAPP-I/II/III complex-shared components > BET3 component (1):
- OSTLU_12826 (hypothetical protein)

Vesicle trafficking > target membrane tethering > TRAPP (Trafficking-Protein-Particle) complexes > TRAPP-I/II/III complex-shared components > TRS23 component (1):
- OSTLU_12356 (predicted protein)

Vesicle trafficking > target membrane tethering > TRAPP (Trafficking-Protein-Particle) complexes > TRAPP-I/II/III complex-shared components > TRS31 component (1):
OSTLU_42667

Vesicle trafficking > target membrane tethering > TRAPP (Trafficking-Protein-Particle) complexes > TRAPP-I/II/III complex-shared components > TRAPP-C11 component (1):
OSTLU_87978

Vesicle trafficking > target membrane tethering > TRAPP (Trafficking-Protein-Particle) complexes > TRAPP-I/II/III complex-shared components > TRAPP-C12 component (1):
OSTLU_32459
